# RNA processing > pre-mRNA splicing > U1/U2/U4/U5-associated Sm accessory ribonucleoprotein complex > component Sm-D3

Organism: Erigeron canadensis
Source: MapMan bin assignment (PLAZA 5.0)

Genes assigned to this bin (1):
- ECA233G2472

Identifier: 16.2.2.4
Parent bin: RNA processing > pre-mRNA splicing > U1/U2/U4/U5-associated Sm accessory ribonucleoprotein complex
